Pathway: Vitamin B6 metabolism - Coxiella mudrowiae
KEGG pathway cey00750
Organism: Coxiella mudrowiae (Prokaryotes > Bacteria > other Gammaproteobacteria > Coxiella)
Genes are placed on KEGG's reference pathway by orthology. The organism may not use every step.
Class: Metabolism > Metabolism of cofactors and vitamins

Pyridoxal phosphate biosynthesis, erythrose-4P => pyridoxal-P (module M00124, partly present):
1) D-Erythrose 4-phosphate <=> 4-Phospho-D-erythronate. Reaction R01825. No gene is listed for this step.
2) 4-Phospho-D-erythronate <=> 2-Oxo-3-hydroxy-4-phosphobutanoate. 4-Phospho-D-erythronate + NAD+ <=> 2-Oxo-3-hydroxy-4-phosphobutanoate + NADH + H+ (R04210, EC 1.1.1.290). Catalysed by erythronate-4-phosphate dehydrogenase: pdxB (CleRT_01320).
3) 2-Oxo-3-hydroxy-4-phosphobutanoate <=> O-Phospho-4-hydroxy-L-threonine. O-Phospho-4-hydroxy-L-threonine + 2-Oxoglutarate <=> 2-Oxo-3-hydroxy-4-phosphobutanoate + L-Glutamate (R05085, EC 2.6.1.52). Catalysed by phosphoserine aminotransferase: serC (CleRT_07450).
4) O-Phospho-4-hydroxy-L-threonine => 2-Amino-3-oxo-4-phosphonooxybutyrate. O-Phospho-4-hydroxy-L-threonine + NAD+ <=> 2-Amino-3-oxo-4-phosphonooxybutyrate + NADH + H+ (R05681, EC 1.1.1.262). Catalysed by 4-hydroxythreonine-4-phosphate dehydrogenase: pdxA (CleRT_15150).
5) 2-Amino-3-oxo-4-phosphonooxybutyrate => 3-Amino-2-oxopropyl phosphate. 2-Amino-3-oxo-4-phosphonooxybutyrate <=> 3-Amino-2-oxopropyl phosphate + CO2 (R07406, EC 1.1.1.262). Catalysed by 4-hydroxythreonine-4-phosphate dehydrogenase: pdxA.
6) 3-Amino-2-oxopropyl phosphate => Pyridoxine phosphate. 3-Amino-2-oxopropyl phosphate + 1-Deoxy-D-xylulose 5-phosphate <=> Pyridoxine phosphate + Orthophosphate + 2 H2O (R05838, EC 2.6.99.2). Catalysed by pyridoxine 5-phosphate synthase: pdxJ (CleRT_03290).
7) Pyridoxine phosphate => Pyridoxal phosphate. Pyridoxine phosphate + Oxygen <=> Hydrogen peroxide + Pyridoxal phosphate (R00278, EC 1.4.3.5). Catalysed by pyridoxamine 5'-phosphate oxidase: pdxH (CleRT_08480).

Further reactions:
* Pyridoxine <=> Pyridoxal. Pyridoxine + Oxygen <=> Pyridoxal + Hydrogen peroxide (R01711, EC 1.4.3.5). Catalysed by pyridoxamine 5'-phosphate oxidase: pdxH.
* Pyridoxamine phosphate => Pyridoxal phosphate. Pyridoxamine phosphate + H2O + Oxygen <=> Pyridoxal phosphate + Ammonia + Hydrogen peroxide (R00277, EC 1.4.3.5). Catalysed by pyridoxamine 5'-phosphate oxidase: pdxH.
* Pyridoxamine <=> Pyridoxal. Pyridoxamine + H2O + Oxygen <=> Pyridoxal + Ammonia + Hydrogen peroxide (R01710, EC 1.4.3.5). Catalysed by pyridoxamine 5'-phosphate oxidase: pdxH.
